Hexose metabolism in Candidatus Aquirickettsiella gammari

Class: Carbohydrate metabolism. Proteins placed by automatic annotation (unreviewed entries).

Member: aldose 1-epimerase (EC 5.1.3.3). Genes: CFE62_003880 (A0A370CJ96)
  alpha-D-glucose = beta-D-glucose [RHEA:10264]
